Protoheme biosynthesis in Glutamicibacter mishrai

Class: Porphyrin-containing compound metabolism. Proteins placed by automatic annotation (unreviewed entries).

Member: coproporphyrinogen III oxidase (coproporphyrin-forming) (EC 1.3.3.15). Genes: hemG (D3791_02070, A0A6H0SER9)
  coproporphyrinogen III + 3 O2 = coproporphyrin III + 3 H2O2 [RHEA:43436]
Member: coproporphyrin ferrochelatase (EC 4.99.1.9). Genes: cpfC (D3791_02060, A0A6H0SEE0), cpfC (D3791_09845, A0A6H0SJ26)
  Fe-coproporphyrin III + 2 H(+) = coproporphyrin III + Fe(2+) [RHEA:49572]
